GDP-L-fucose biosynthesis via de novo pathway in Allacma fusca

Class: Nucleotide-sugar biosynthesis. Proteins placed by automatic annotation (unreviewed entries).

Sub-pathway: GDP-L-fucose from GDP-alpha-D-mannose
Step 1 of 2: GDP-mannose 4,6-dehydratase (EC 4.2.1.47). Genes: AFUS01_LOCUS28324 (A0A8J2KIQ1)
  GDP-alpha-D-mannose = GDP-4-dehydro-alpha-D-rhamnose + H2O [RHEA:23820]

Not placed at a step:
Other members. Genes: AFUS01_LOCUS43586 (A0A8J2LMJ4), AFUS01_LOCUS47208 (A0A8J2MG08)
